Organism: Deinococcus detaillensis. Proteins placed by automatic annotation (unreviewed entries).

Member: glucosamine-1-phosphate N-acetyltransferase (EC 2.3.1.157); UDP-N-acetylglucosamine diphosphorylase (EC 2.7.7.23). Genes: glmU (FNU79_10445, A0A553UWR8)
  alpha-D-glucosamine 1-phosphate + acetyl-CoA = N-acetyl-alpha-D-glucosamine 1-phosphate + CoA + H(+) [RHEA:13725]
  N-acetyl-alpha-D-glucosamine 1-phosphate + UTP + H(+) = UDP-N-acetyl-alpha-D-glucosamine + diphosphate [RHEA:13509]

Pathway: LPS lipid A biosynthesis (bacterial outer membrane biogenesis) in Deinococcus detaillensis.
